Target: Ppil3
Organism: Mus musculus (translated from human by orthology)
Identifier: Q9D6L8
Protein name: Peptidyl-prolyl cis-trans isomerase-like 3

Regulation collected from pathway and interaction resources:
- Ar (Androgen receptor) regulates transcription of Ppil3 [HTRIdb; PMID 20610535]
- Foxp3 (Forkhead box protein P3) regulates transcription of Ppil3 [HTRIdb; PMID 20554955]
- Binding partners, no direction known: Slu7 [HINT, HPRD, IntAct, SPIKE; PMID 33961781, 34133714, 16189514, 22365833, 25416956]